# Glycine, serine and threonine metabolism - Kocuria varians
KEGG pathway kvr00260
Organism: Kocuria varians (Prokaryotes > Bacteria > Actinomycetota > Kocuria)
Projected from a reference pathway through KEGG orthologs, so not all of it need apply to this organism.
Class: Metabolism > Amino acid metabolism

Serine is derived from 3-phospho-D-glycerate, an intermediate of glycolysis, and glycine is derived from serine. Threonine is an essential amino acid, which animals cannot synthesize. In bacteria and plants, threonine is derived from aspartate.

Threonine biosynthesis, aspartate => homoserine => threonine (module M00018, complete in this genome)
Step 1: L-Aspartate => 4-Phospho-L-aspartate. ATP + L-Aspartate <=> ADP + 4-Phospho-L-aspartate (R00480, EC 2.7.2.4). Catalysed by aspartate kinase: ask (CIB50_0000414).
Step 2: 4-Phospho-L-aspartate => L-Aspartate 4-semialdehyde. L-Aspartate 4-semialdehyde + Orthophosphate + NADP+ <=> 4-Phospho-L-aspartate + NADPH + H+ (R02291, EC 1.2.1.11). Catalysed by aspartate-semialdehyde dehydrogenase: asd (CIB50_0000123).
Step 3: L-Aspartate 4-semialdehyde <=> L-Homoserine. L-Homoserine + NAD+ <=> L-Aspartate 4-semialdehyde + NADH + H+ (R01773, EC 1.1.1.3). Catalysed by homoserine dehydrogenase: hom (CIB50_0002212). Alternatively: L-Homoserine + NADP+ <=> L-Aspartate 4-semialdehyde + NADPH + H+ (R01775, EC 1.1.1.3). Catalysed by homoserine dehydrogenase: hom.
Step 4: L-Homoserine => O-Phospho-L-homoserine. ATP + L-Homoserine <=> ADP + O-Phospho-L-homoserine (R01771, EC 2.7.1.39). Catalysed by homoserine kinase: thrB (CIB50_0002210).
Step 5: O-Phospho-L-homoserine => L-Threonine. O-Phospho-L-homoserine + H2O <=> L-Threonine + Orthophosphate (R01466, EC 4.2.3.1). Catalysed by threonine synthase: thrC (CIB50_0002211).

Betaine biosynthesis, choline => betaine (module M00555, complete in this genome)
Step 1: Choline => Betaine aldehyde. Choline + Oxygen <=> Betaine aldehyde + Hydrogen peroxide (R01022, EC 1.1.3.17). Catalysed by choline oxidase: codA (CIB50_0001287).
Step 2: Betaine aldehyde => Betaine. Betaine aldehyde + NAD+ + H2O <=> Betaine + NADH + 2 H+ (R02565, EC 1.2.1.8). Catalysed by betaine-aldehyde dehydrogenase: prr (CIB50_0000616), gbsA (CIB50_0001286). Alternatively: Betaine aldehyde + NADP+ + H2O <=> Betaine + NADPH + 2 H+ (R02566, EC 1.2.1.8). Catalysed by betaine-aldehyde dehydrogenase: prr, gbsA. Alternatively: Betaine aldehyde + Oxygen + H2O <=> Betaine + Hydrogen peroxide (R08211, EC 1.1.3.17). Catalysed by choline oxidase: codA.

Serine biosynthesis, glycerate-3P => serine (module M00020, complete in this genome)
Step 1: 3-Phospho-D-glycerate <=> 3-Phosphonooxypyruvate. 3-Phospho-D-glycerate + NAD+ <=> 3-Phosphonooxypyruvate + NADH + H+ (R01513, EC 1.1.1.95). Catalysed by D-3-phosphoglycerate dehydrogenase / 2-oxoglutarate reductase: serA (CIB50_0000984).
Step 2: 3-Phosphonooxypyruvate <=> O-Phospho-L-serine. O-Phospho-L-serine + 2-Oxoglutarate <=> 3-Phosphonooxypyruvate + L-Glutamate (R04173, EC 2.6.1.52). Catalysed by phosphoserine aminotransferase: serC (CIB50_0001267).
Step 3: O-Phospho-L-serine => L-Serine. O-Phospho-L-serine + H2O <=> L-Serine + Orthophosphate (R00582, EC 3.1.3.3). Catalysed by phosphoserine phosphatase: serB2 (CIB50_0001883).

Glycine cleavage system (module M00621, complete in this genome)
Step 1: Glycine + Lipoylprotein <=> [Protein]-S8-aminomethyldihydrolipoyllysine + CO2 (R03425, EC 1.4.4.2). Catalysed by glycine cleavage system P protein (glycine dehydrogenase): gcvP (CIB50_0000091).
Step 2: [Protein]-S8-aminomethyldihydrolipoyllysine + Tetrahydrofolate <=> Dihydrolipoylprotein + 5,10-Methylenetetrahydrofolate + Ammonia (R04125, EC 2.1.2.10). Catalysed by glycine cleavage system T protein (aminomethyltransferase): gcvT_1 (CIB50_0000090).
Step 3: Dihydrolipoylprotein => Lipoylprotein. Dihydrolipoylprotein + NAD+ <=> Lipoylprotein + NADH + H+ (R03815, EC 1.8.1.4). Catalysed by dihydrolipoyl dehydrogenase: pdhD (CIB50_0001685).
Step 4: From the substrate of step 2: Glycine + Tetrahydrofolate => Ammonia + 5,10-Methylenetetrahydrofolate. Glycine + Tetrahydrofolate + NAD+ <=> 5,10-Methylenetetrahydrofolate + Ammonia + CO2 + NADH + H+ (R01221, EC 1.4.1.27). Catalysed by glycine cleavage system P protein (glycine dehydrogenase): gcvP; dihydrolipoyl dehydrogenase: pdhD; glycine cleavage system T protein (aminomethyltransferase): gcvT_1; glycine cleavage system H protein: gcvH (CIB50_0001611).

Betaine degradation, bacteria, betaine => pyruvate (module M00975, partly present)
Step 1: Betaine => N,N-Dimethylglycine. Reaction R13016. No gene is listed for this step.
Step 2: N,N-Dimethylglycine => Sarcosine. Reaction R01564 or R01565 or R13028. No gene is listed for this step.
Step 3: Sarcosine => Glycine. Sarcosine + H2O + Oxygen <=> Glycine + Formaldehyde + Hydrogen peroxide (R00610, EC 1.5.3.1). Catalysed by sarcosine oxidase, subunit alpha: soxA_2 (CIB50_0000898); sarcosine oxidase, subunit beta: soxB (CIB50_0000900); sarcosine oxidase, subunit delta: soxD (CIB50_0000899); sarcosine oxidase, subunit gamma: soxG (CIB50_0000897). Alternatively: Sarcosine + Tetrahydrofolate + Oxygen <=> Glycine + 5,10-Methylenetetrahydrofolate + Hydrogen peroxide (R12967, EC 1.5.3.24). Catalysed by sarcosine oxidase, subunit alpha: soxA_2; sarcosine oxidase, subunit beta: soxB; sarcosine oxidase, subunit delta: soxD; sarcosine oxidase, subunit gamma: soxG.
Step 4: Glycine <=> L-Serine. 5,10-Methylenetetrahydrofolate + Glycine + H2O <=> Tetrahydrofolate + L-Serine (R00945, EC 2.1.2.1). Catalysed by glycine hydroxymethyltransferase: glyA1 (CIB50_0001296).
Step 5: L-Serine => Pyruvate. L-Serine <=> Pyruvate + Ammonia (R00220, EC 4.3.1.17, 4.3.1.19). Catalysed by L-serine dehydratase: sdaA (CIB50_0000638); threonine dehydratase: tdcB (CIB50_0001327).

Further reactions
  Aminoacetone => Methylglyoxal. Aminoacetone + H2O + Oxygen <=> Methylglyoxal + Ammonia + Hydrogen peroxide (R02529, EC 1.4.3.21). Catalysed by primary-amine oxidase: CIB50_0001073, CIB50_0001074.
  Glycine <=> Glyoxylate. Glycine + 2-Oxoglutarate <=> Glyoxylate + L-Glutamate (R00372, EC 2.6.1.44). Catalysed by alanine-glyoxylate transaminase / serine-glyoxylate transaminase / serine-pyruvate transaminase: pucG (CIB50_0001064).
  Creatine => Sarcosine. Creatine + H2O <=> Sarcosine + Urea (R01566, EC 3.5.3.3). Catalysed by creatinase: CIB50_0000398.
  L-Threonine => 2-Oxobutanoate. L-Threonine <=> 2-Oxobutanoate + Ammonia (R00996, EC 4.3.1.19). Catalysed by threonine dehydratase: tdcB.
  L-Serine <=> Hydroxypyruvate. L-Serine + Pyruvate <=> Hydroxypyruvate + L-Alanine (R00585, EC 2.6.1.51). Catalysed by alanine-glyoxylate transaminase / serine-glyoxylate transaminase / serine-pyruvate transaminase: pucG.
  L-Serine <=> Glycine. L-Serine + Glyoxylate <=> Hydroxypyruvate + Glycine (R00588, EC 2.6.1.45). Catalysed by alanine-glyoxylate transaminase / serine-glyoxylate transaminase / serine-pyruvate transaminase: pucG.
  D-Serine <=> Pyruvate. D-Serine <=> Pyruvate + Ammonia (R00221, EC 4.3.1.18). Catalysed by D-serine dehydratase: dsdA (CIB50_0000813).
  L-Serine => L-Tryptophan. L-Serine + Indoleglycerol phosphate <=> L-Tryptophan + D-Glyceraldehyde 3-phosphate + H2O (R02722, EC 4.2.1.20). Catalysed by tryptophan synthase alpha chain: trpA (CIB50_0001951); tryptophan synthase beta chain: trpB (CIB50_0001952).
  D-Glycerate => 2-Phospho-D-glycerate. D-Glycerate + ATP <=> 2-Phospho-D-glycerate + ADP (R08572, EC 2.7.1.165). Catalysed by glycerate 2-kinase: garK (CIB50_0001092).
  2-Phospho-D-glycerate <=> 3-Phospho-D-glycerate (R01518, EC 5.4.2.11). Catalysed by 2,3-bisphosphoglycerate-dependent phosphoglycerate mutase: gpmA_2 (CIB50_0001213).

Compounds on the reference map, across all species
CO2; Ammonia; Pyruvate; Glycine; Glyoxylate; L-Aspartate; L-Serine; L-Tryptophan; L-Cysteine; Tetrahydrofolate; 2-Oxobutanoate; Choline; 5,10-Methylenetetrahydrofolate; Hydroxypyruvate; L-Threonine; 3-Phospho-D-glycerate; Sarcosine; D-Glycerate; L-Homoserine; Creatine; 5-Aminolevulinate; L-Aspartate 4-semialdehyde; Methylglyoxal; Betaine aldehyde; Guanidinoacetate; 2-Phospho-D-glycerate; Betaine; D-Serine; 1,3-Diaminopropane; O-Phospho-L-serine; N,N-Dimethylglycine; O-Phospho-L-homoserine; [Protein]-S8-aminomethyldihydrolipoyllysine; Aminoacetone; Lipoylprotein; L-Cystathionine; Phosphatidylserine; Dihydrolipoylprotein; 4-Phospho-L-aspartate; (R)-1-Aminopropan-2-ol; 3-Phosphonooxypyruvate; L-2,4-Diaminobutanoate; L-2-Amino-3-oxobutanoic acid; L-Allothreonine; Ectoine; N(gamma)-Acetyldiaminobutyrate; 5-Hydroxyectoine; N(alpha)-Acetyl-L-2,4-diaminobutyrate

Modules complete in this genome
  Serine biosynthesis, glycerate-3P => serine (M00020)
  Threonine biosynthesis, aspartate => homoserine => threonine (M00018)
  Betaine biosynthesis, choline => betaine (M00555)
  Glycine cleavage system (M00621)

Related pathways
  Glycolysis / Gluconeogenesis; Citrate cycle (TCA cycle); Purine metabolism; Alanine, aspartate and glutamate metabolism; Cysteine and methionine metabolism; Valine, leucine and isoleucine biosynthesis; Lysine biosynthesis; Arginine and proline metabolism; Cyanoamino acid metabolism; D-Amino acid metabolism; Glycerophospholipid metabolism; Pyruvate metabolism; Glyoxylate and dicarboxylate metabolism; Propanoate metabolism; Methane metabolism; Porphyrin metabolism; Sulfur metabolism
